MapMan bin: Nucleotide metabolism > pyrimidines > catabolism > pseudouridine catabolic pathway > pseudouridine kinase (PUKI)
Species: Lotus japonicus
Database: MapMan bin assignment (PLAZA 5.0)
Identifier: 6.2.4.7.1
Parent bin: Nucleotide metabolism > pyrimidines > catabolism > pseudouridine catabolic pathway

Genes assigned to this bin (1):
- Lj4g0018405
